# Tryptophan metabolism - Desulfofarcimen acetoxidans
KEGG pathway dae00380
Organism: Desulfofarcimen acetoxidans (Prokaryotes > Bacteria > Clostridia > Desulfofarcimen)
Derived from the reference map by orthology, which does not show that the pathway is active here.
Class: Metabolism > Amino acid metabolism

[Reactions]
* L-Formylkynurenine => L-Kynurenine. L-Formylkynurenine + H2O <=> Formate + L-Kynurenine (R01959, EC 3.5.1.9). Catalysed by arylformamidase: Dtox_1259.
* 3-Hydroxyanthranilate => Cinnavalininate. 2 3-Hydroxyanthranilate + 4 Oxygen <=> Cinnavalininate + 2 Superoxide + 2 Hydrogen peroxide + 2 H+ (R02670, EC 1.11.1.21). Catalysed by catalase-peroxidase: Dtox_0871.
* Formylanthranilate => Anthranilate. Formylanthranilate + H2O <=> Formate + Anthranilate (R00988, EC 3.5.1.9). Catalysed by arylformamidase: Dtox_1259.
* Acetoacetyl-CoA => Acetyl-CoA. 2 Acetyl-CoA <=> CoA + Acetoacetyl-CoA (R00238, EC 2.3.1.9). Catalysed by acetyl-CoA C-acetyltransferase: Dtox_1701, Dtox_3319.
* 5-Hydroxy-N-formylkynurenine => 5-Hydroxykynurenine. 5-Hydroxy-N-formylkynurenine + H2O <=> 5-Hydroxykynurenine + Formate (R04911, EC 3.5.1.9). Catalysed by arylformamidase: Dtox_1259.

[Compounds on the reference map, across all species]
Acetyl-CoA; L-Tryptophan; Anthranilate; 2-Oxoadipate; L-Kynurenine; Indolepyruvate; Acetoacetyl-CoA; Tryptamine; Indole; Glutaryl-CoA; 3-Hydroxyanthranilate; Indole-3-acetaldehyde; 5-Hydroxy-L-tryptophan; Serotonin; Crotonoyl-CoA; Indole-3-acetate; Indole-3-ethanol; N-Acetylserotonin; 7,8-Dihydroxykynurenate; (S)-3-Hydroxybutanoyl-CoA; 7,8-Dihydro-7,8-dihydroxykynurenate; 4-(2-Aminophenyl)-2,4-dioxobutanoate; Melatonin; 4-Hydroxy-2-quinolinecarboxylic acid; 2-Aminophenol; 2-Aminophenoxazin-3-one; N-Acetylisatin; 2-Aminomuconate; N-Acetylindoxyl; Xanthurenic acid; (Indol-3-yl)acetamide; L-Formylkynurenine; 2,3-Dihydroxyindole; Indole-3-acetaldehyde oxime; 3-Indoleacetonitrile; 3-Hydroxy-L-kynurenine; (Indol-3-yl)glycolaldehyde; gamma-Oxalocrotonate; 2-Formylaminobenzaldehyde; Quinolinate; 2-Aminomuconate semialdehyde; 2-Amino-3-carboxymuconate semialdehyde; 5-Hydroxyindoleacetaldehyde; 5-Hydroxyindoleacetate; 3-Hydroxykynurenamine; 4,8-Dihydroxyquinoline; 5-Hydroxykynurenamine; 4,6-Dihydroxyquinoline; Cinnavalininate; 5-(3'-Carboxy-3'-oxopropenyl)-4,6-dihydroxypicolinate; Formyl-N-acetyl-5-methoxykynurenamine; 6-Hydroxymelatonin; 3-Methylindolepyruvate; 4-(2-Amino-3-hydroxyphenyl)-2,4-dioxobutanoate; 5-Hydroxyindolepyruvate; Formyl-5-hydroxykynurenamine; 5-Hydroxy-N-formylkynurenine; 5-Hydroxykynurenine; 4-(2-Amino-5-hydroxyphenyl)-2,4-dioxobutanoate; Formylanthranilate; 5-(2'-Formylethyl)-4,6-dihydroxypicolinate; 5-(2'-Carboxyethyl)-4,6-dihydroxypicolinate; 5-(3'-Carboxy-3'-oxopropyl)-4,6-dihydroxypicolinate; Indoxyl; 5-Methoxytryptamine; 5-Methoxyindoleacetate; 6-Hydroxykynurenate; 8-Methoxykynurenate; 3-Methoxyanthranilate; 5-Hydroxyindoleacetylglycine; 3-Methyldioxyindole; 2-Formaminobenzoylacetate; Glucobrassicin; N-Methylserotonin; N-Methyltryptamine; Skatole; Picolinic acid; Indolylmethylthiohydroximate; Indolylmethyl-desulfoglucosinolate; S-(Indolylmethylthiohydroximoyl)-L-cysteine; N-Hydroxyl-tryptamine; (R)-(Indol-3-yl)lactate; 2-Oxoindole-3-acetate

[Related pathways]
* Glycolysis / Gluconeogenesis; Benzoate degradation; Phenylalanine, tyrosine and tryptophan biosynthesis; Aminobenzoate degradation; Nicotinate and nicotinamide metabolism
